One subsystem of EMBL GEMs Jannaschia seosinensis CECT 7799, a genome-scale metabolic model of Jannaschia seosinensis CECT 7799: 104 reactions and 43 genes.
The model file names no subsystems; reactions are grouped by the subsystem or pathway that their identifiers have in BiGG, VMH, KEGG or MetaCyc, so a group may be only a fragment of its pathway.

1. 3-oxoacyl-[acyl-carrier-protein] reductase (n-C4:0), EC 1.1.1.100
   Acetoacetyl-ACP + H+ + NADPH ⇌ (3R)-3-Hydroxyacyl-[acyl-carrier protein] + NADP+  (cytosol)
   Genes: WP_055662699.1 or WP_055662707.1 or WP_055662934.1 or WP_055663563.1

2. 3-hydroxyacyl-[acyl-carrier-protein] dehydratase (n-C4:0), EC 4.2.1.58
   (3R)-3-Hydroxyacyl-[acyl-carrier protein] → But-2-enoyl-[acyl-carrier protein] + H2O  (cytosol)
   Genes: WP_055662073.1 or WP_055664992.1

3. Enoyl-[acyl-carrier-protein] reductase (NADH) (n-C4:0), EC 2.3.1.-
   But-2-enoyl-[acyl-carrier protein] + H+ + NADH → Butyryl-ACP (n-C4:0ACP) + NAD+  (cytosol)
   Genes: WP_055662074.1 or WP_055665003.1

4. 3-oxoacyl-[acyl-carrier-protein] synthase (n-C6:0), EC 2.3.1.86
   Butyryl-ACP (n-C4:0ACP) + H+ + Malonyl-[acyl-carrier protein] → 3-Oxohexanoyl-[acyl-carrier protein] + Acyl carrier protein + CO2  (cytosol)
   Genes: WP_055662089.1 or WP_055662221.1 or WP_055662268.1 or WP_055663830.1

5. 3-oxoacyl-[acyl-carrier-protein] reductase (n-C6:0), EC 2.3.1.86
   3-Oxohexanoyl-[acyl-carrier protein] + H+ + NADPH ⇌ (R)-3-Hydroxyhexanoyl-[acyl-carrier protein] + NADP+  (cytosol)
   Genes: WP_055662699.1 or WP_055662707.1 or WP_055662934.1 or WP_055663563.1

6. 3-hydroxyacyl-[acyl-carrier-protein] dehydratase (n-C6:0), EC 4.2.1.59
   (R)-3-Hydroxyhexanoyl-[acyl-carrier protein] → H2O + Trans-Hex-2-enoyl-[acyl-carrier protein]  (cytosol)
   Genes: WP_055662073.1 or WP_055664992.1

7. Enoyl-[acyl-carrier-protein] reductase (NADH) (n-C6:0), EC 2.3.1.-
   H+ + NADH + Trans-Hex-2-enoyl-[acyl-carrier protein] → Hexanoyl-ACP (n-C6:0ACP) + NAD+  (cytosol)
   Genes: WP_055662074.1 or WP_055665003.1

8. 3-oxoacyl-[acyl-carrier-protein] synthase (n-C8:0), EC 2.3.1.86
   H+ + Hexanoyl-ACP (n-C6:0ACP) + Malonyl-[acyl-carrier protein] → 3-Oxooctanoyl-[acyl-carrier protein] + Acyl carrier protein + CO2  (cytosol)
   Genes: WP_055662089.1 or WP_055662221.1 or WP_055662268.1 or WP_055663830.1

9. 3-oxoacyl-[acyl-carrier-protein] reductase (n-C8:0), EC 2.3.1.86
   3-Oxooctanoyl-[acyl-carrier protein] + H+ + NADPH ⇌ (R)-3-Hydroxyoctanoyl-[acyl-carrier protein] + NADP+  (cytosol)
   Genes: WP_055662699.1 or WP_055662707.1 or WP_055662934.1 or WP_055663563.1

10. 3-hydroxyacyl-[acyl-carrier-protein] dehydratase (n-C8:0), EC 4.2.1.59
   (R)-3-Hydroxyoctanoyl-[acyl-carrier protein] → H2O + Trans-Oct-2-enoyl-[acyl-carrier protein]  (cytosol)
   Genes: WP_055662073.1 or WP_055664992.1

11. Enoyl-[acyl-carrier-protein] reductase (NADH) (n-C8:0), EC 2.3.1.-
   H+ + NADH + Trans-Oct-2-enoyl-[acyl-carrier protein] → NAD+ + Octanoyl-ACP (n-C8:0ACP)  (cytosol)
   Genes: WP_055662074.1 or WP_055665003.1

12. 3-oxoacyl-[acyl-carrier-protein] synthase (n-C10:0), EC 2.3.1.86
   H+ + Malonyl-[acyl-carrier protein] + Octanoyl-ACP (n-C8:0ACP) → 3-Oxodecanoyl-[acyl-carrier protein] + Acyl carrier protein + CO2  (cytosol)
   Genes: WP_055662089.1 or WP_055662221.1 or WP_055662268.1 or WP_055663830.1

13. 3-oxoacyl-[acyl-carrier-protein] reductase (n-C10:0), EC 2.3.1.86
   3-Oxodecanoyl-[acyl-carrier protein] + H+ + NADPH ⇌ (R)-3-Hydroxydecanoyl-[acyl-carrier protein] + NADP+  (cytosol)
   Genes: WP_055662699.1 or WP_055662707.1 or WP_055662934.1 or WP_055663563.1

14. 3-hydroxyacyl-[acyl-carrier-protein] dehydratase (n-C10:0), EC 4.2.1.59
   (R)-3-Hydroxydecanoyl-[acyl-carrier protein] → H2O + Trans-Dec-2-enoyl-[acyl-carrier protein]  (cytosol)
   Genes: WP_055662073.1 or WP_055664992.1

15. Enoyl-[acyl-carrier-protein] reductase (NADH) (n-C10:0), EC 2.3.1.-
   H+ + NADH + Trans-Dec-2-enoyl-[acyl-carrier protein] → Decanoyl-ACP (n-C10:0ACP) + NAD+  (cytosol)
   Genes: WP_055662074.1 or WP_055665003.1

16. 3-oxoacyl-[acyl-carrier-protein] synthase (n-C12:0), EC 2.3.1.86
   Decanoyl-ACP (n-C10:0ACP) + H+ + Malonyl-[acyl-carrier protein] → 3-Oxododecanoyl-[acyl-carrier protein] + Acyl carrier protein + CO2  (cytosol)
   Genes: WP_055662089.1 or WP_055662221.1 or WP_055662268.1 or WP_055663830.1

17. 3-oxoacyl-[acyl-carrier-protein] reductase (n-C12:0), EC 2.3.1.86
   3-Oxododecanoyl-[acyl-carrier protein] + H+ + NADPH ⇌ (R)-3-Hydroxydodecanoyl-[acyl-carrier protein] + NADP+  (cytosol)
   Genes: WP_055662699.1 or WP_055662707.1 or WP_055662934.1 or WP_055663563.1

18. 3-hydroxyacyl-[acyl-carrier-protein] dehydratase (n-C12:0), EC 4.2.1.59
   (R)-3-Hydroxydodecanoyl-[acyl-carrier protein] → H2O + Trans-Dodec-2-enoyl-[acyl-carrier protein]  (cytosol)
   Genes: WP_055662073.1 or WP_055664992.1

19. Enoyl-[acyl-carrier-protein] reductase (NADH) (n-C12:0), EC 2.3.1.-
   H+ + NADH + Trans-Dodec-2-enoyl-[acyl-carrier protein] → Dodecanoyl-ACP (n-C12:0ACP) + NAD+  (cytosol)
   Genes: WP_055662074.1 or WP_055665003.1

20. 3-oxoacyl-[acyl-carrier-protein] synthase (n-C14:0), EC 2.3.1.86
   Dodecanoyl-ACP (n-C12:0ACP) + H+ + Malonyl-[acyl-carrier protein] → 3-Oxotetradecanoyl-[acyl-carrier protein] + Acyl carrier protein + CO2  (cytosol)
   Genes: WP_055662089.1 or WP_055662221.1 or WP_055662268.1 or WP_055663830.1

21. 3-oxoacyl-[acyl-carrier-protein] reductase (n-C14:0), EC 2.3.1.86
   3-Oxotetradecanoyl-[acyl-carrier protein] + H+ + NADPH ⇌ (R)-3-Hydroxytetradecanoyl-[acyl-carrier protein] + NADP+  (cytosol)
   Genes: WP_055662699.1 or WP_055662707.1 or WP_055662934.1 or WP_055663563.1

22. 3-hydroxyacyl-[acyl-carrier-protein] dehydratase (n-C14:0), EC 4.2.1.59
   (R)-3-Hydroxytetradecanoyl-[acyl-carrier protein] → H2O + Trans-Tetradec-2-enoyl-[acyl-carrier protein]  (cytosol)
   Genes: WP_055662073.1 or WP_055664992.1

23. Enoyl-[acyl-carrier-protein] reductase (NADH) (n-C14:0), EC 2.3.1.-
   H+ + NADH + Trans-Tetradec-2-enoyl-[acyl-carrier protein] → Myristoyl-ACP (n-C14:0ACP) + NAD+  (cytosol)
   Genes: WP_055662074.1 or WP_055665003.1

24. 3-oxoacyl-[acyl-carrier-protein] synthase (n-C16:0), EC 2.3.1.86
   H+ + Malonyl-[acyl-carrier protein] + Myristoyl-ACP (n-C14:0ACP) → 3-Oxohexadecanoyl-[acyl-carrier protein] + Acyl carrier protein + CO2  (cytosol)
   Genes: WP_055662089.1 or WP_055662221.1 or WP_055662268.1 or WP_055663830.1

25. 3-oxoacyl-[acyl-carrier-protein] reductase (n-C16:0), EC 2.3.1.86
   3-Oxohexadecanoyl-[acyl-carrier protein] + H+ + NADPH ⇌ R-3-hydroxypalmitoyl-[acyl-carrier protein] + NADP+  (cytosol)
   Genes: WP_055662699.1 or WP_055662707.1 or WP_055662934.1 or WP_055663563.1

26. 3-hydroxyacyl-[acyl-carrier-protein] dehydratase (n-C16:0), EC 4.2.1.59
   R-3-hydroxypalmitoyl-[acyl-carrier protein] → H2O + Trans-Hexadec-2-enoyl-[acyl-carrier protein]  (cytosol)
   Genes: WP_055662073.1 or WP_055664992.1

27. Enoyl-[acyl-carrier-protein] reductase (NADH) (n-C16:0), EC 1.3.1.9
   H+ + NADH + Trans-Hexadec-2-enoyl-[acyl-carrier protein] → NAD+ + Palmitoyl-ACP (n-C16:0ACP)  (cytosol)
   Genes: WP_055662074.1 or WP_055665003.1

28. 3-oxoacyl-[acyl-carrier-protein] synthase (n-C18:0), EC 2.3.1.41
   H+ + Malonyl-[acyl-carrier protein] + Palmitoyl-ACP (n-C16:0ACP) → 3-Oxooctadecanoyl-[acyl-carrier protein] + Acyl carrier protein + CO2  (cytosol)
   Genes: WP_055662089.1 or WP_055662221.1 or WP_055662268.1 or WP_055663830.1

29. 3-oxoacyl-[acyl-carrier-protein] reductase (n-C18:0), EC 1.1.1.100
   3-Oxooctadecanoyl-[acyl-carrier protein] + H+ + NADPH ⇌ (R)-3-Hydroxyoctadecanoyl-[acyl-carrier protein] + NADP+  (cytosol)
   Genes: WP_055662699.1 or WP_055662707.1 or WP_055662934.1 or WP_055663563.1

30. 3-hydroxyacyl-[acyl-carrier-protein] dehydratase (n-C18:0), EC 4.2.1.61
   (R)-3-Hydroxyoctadecanoyl-[acyl-carrier protein] → H2O + Trans-octadec-2-enoyl-[acyl-carrier protein]  (cytosol)
   Genes: WP_055662073.1 or WP_055664992.1

31. Enoyl-[acyl-carrier-protein] reductase (NADH) (n-C18:0), EC 1.3.1.9
   H+ + NADH + Trans-octadec-2-enoyl-[acyl-carrier protein] → NAD+ + Octadecanoyl-ACP (n-C18:0ACP)  (cytosol)
   Genes: WP_055662074.1 or WP_055665003.1

32. Enoyl-[acyl-carrier-protein] reductase (NADPH) (n-C18:0), EC 1.3.1.10
   H+ + NADPH + Trans-octadec-2-enoyl-[acyl-carrier protein] → NADP+ + Octadecanoyl-ACP (n-C18:0ACP)  (cytosol)
   Genes: WP_055662074.1 or WP_055665003.1

33. Acyl-[acyl-carrier-protein] synthetase  (n-C14:1), EC 6.2.1.20
   Acyl carrier protein + ATP + Tetradecenoate (n-C14:1) → AMP + Diphosphate + Cis-tetradec-7-enoyl-[acyl-carrier protein] (n-C14:1)  (cytosol)

34. 3-oxoacyl-[acyl-carrier-protein] synthase (n-C16:1), EC 2.3.1.41
   H+ + Malonyl-[acyl-carrier protein] + Cis-tetradec-7-enoyl-[acyl-carrier protein] (n-C14:1) → 3-oxo-cis-palm-9-eoyl-[acyl-carrier protein] + Acyl carrier protein + CO2  (cytosol)
   Genes: WP_055662089.1 or WP_055662221.1 or WP_055662268.1 or WP_055663830.1

35. 3-oxoacyl-[acyl-carrier-protein] reductase (n-C16:1), EC 1.1.1.100
   3-oxo-cis-palm-9-eoyl-[acyl-carrier protein] + H+ + NADPH → (R)-3-hydroxy-cis-palm-9-eoyl-[acyl-carrier protein] + NADP+  (cytosol)
   Genes: WP_055662699.1 or WP_055662707.1 or WP_055662934.1 or WP_055663563.1

36. 3-hydroxyacyl-[acyl-carrier-protein] dehydratase (n-C16:1), EC 4.2.1.61
   (R)-3-hydroxy-cis-palm-9-eoyl-[acyl-carrier protein] → H2O + Trans-3-cis-9-palmitoleoyl-[acyl-carrier protein]  (cytosol)
   Genes: WP_055662073.1 or WP_055664992.1

37. Enoyl-[acyl-carrier-protein] reductase (NADH) (n-C16:1), EC 1.3.1.9
   H+ + NADH + Trans-3-cis-9-palmitoleoyl-[acyl-carrier protein] → Cis-hexadec-9-enoyl-[acyl-carrier protein] (n-C16:1) + NAD+  (cytosol)
   Genes: WP_055662074.1 or WP_055665003.1

38. 3-oxoacyl-[acyl-carrier-protein] synthase (n-C18:1), EC 2.3.1.179
   H+ + Cis-hexadec-9-enoyl-[acyl-carrier protein] (n-C16:1) + Malonyl-[acyl-carrier protein] → 3-oxo-cis-vacc-11-enoyl-[acyl-carrier protein] + Acyl carrier protein + CO2  (cytosol)
   Genes: WP_055662089.1 or WP_055662221.1 or WP_055662268.1 or WP_055663830.1

39. 3-oxoacyl-[acyl-carrier-protein] reductase (n-C18:1), EC 1.1.1.100
   3-oxo-cis-vacc-11-enoyl-[acyl-carrier protein] + H+ + NADPH → (R)-3-hydroxy-cis-vacc-11-enoyl-[acyl-carrier protein] + NADP+  (cytosol)
   Genes: WP_055662699.1 or WP_055662707.1 or WP_055662934.1 or WP_055663563.1

40. 3-hydroxyacyl-[acyl-carrier-protein] dehydratase (n-C18:1), EC 4.2.1.61
   (R)-3-hydroxy-cis-vacc-11-enoyl-[acyl-carrier protein] → H2O + Trans-3-cis-11-vacceoyl-[acyl-carrier protein]  (cytosol)
   Genes: WP_055662073.1 or WP_055664992.1

41. Enoyl-[acyl-carrier-protein] reductase (NADH) (n-C18:1), EC 1.3.1.9
   H+ + NADH + Trans-3-cis-11-vacceoyl-[acyl-carrier protein] → NAD+ + Cis-octadec-11-enoyl-[acyl-carrier protein] (n-C18:1)  (cytosol)
   Genes: WP_055662074.1 or WP_055665003.1

42. Enoyl-[acyl-carrier-protein] reductase (NADPH) (n-C18:1), EC 1.3.1.10
   H+ + NADPH + Trans-3-cis-11-vacceoyl-[acyl-carrier protein] → NADP+ + Cis-octadec-11-enoyl-[acyl-carrier protein] (n-C18:1)  (cytosol)
   Genes: WP_055662074.1 or WP_055665003.1

43. Acyl-[acyl-carrier-protein] synthetase  (n-C18:0), EC 6.2.1.20
   Acyl carrier protein + ATP + Octadecanoate (n-C18:0) → AMP + Octadecanoyl-ACP (n-C18:0ACP) + Diphosphate  (cytosol)

44. Enoyl-[acyl-carrier-protein] reductase (NADPH) (n-C16:1), EC 1.3.1.10
   H+ + NADPH + Trans-3-cis-9-palmitoleoyl-[acyl-carrier protein] → Cis-hexadec-9-enoyl-[acyl-carrier protein] (n-C16:1) + NADP+  (cytosol)
   Genes: WP_055662074.1 or WP_055665003.1

45. Enoyl-[acyl-carrier-protein] reductase (NADPH) (n-C16:0), EC 1.3.1.10
   H+ + NADPH + Trans-Hexadec-2-enoyl-[acyl-carrier protein] → NADP+ + Palmitoyl-ACP (n-C16:0ACP)  (cytosol)
   Genes: WP_055662074.1 or WP_055665003.1

46. Enoyl-[acyl-carrier-protein] reductase (NADPH) (n-C14:0), EC 2.3.1.86
   H+ + NADPH + Trans-Tetradec-2-enoyl-[acyl-carrier protein] → Myristoyl-ACP (n-C14:0ACP) + NADP+  (cytosol)
   Genes: WP_055662074.1 or WP_055665003.1

47. Enoyl-[acyl-carrier-protein] reductase (NADPH) (n-C12:0), EC 2.3.1.86
   H+ + NADPH + Trans-Dodec-2-enoyl-[acyl-carrier protein] → Dodecanoyl-ACP (n-C12:0ACP) + NADP+  (cytosol)
   Genes: WP_055662074.1 or WP_055665003.1

48. Enoyl-[acyl-carrier-protein] reductase (NADPH) (n-C10:0), EC 2.3.1.86
   H+ + NADPH + Trans-Dec-2-enoyl-[acyl-carrier protein] → Decanoyl-ACP (n-C10:0ACP) + NADP+  (cytosol)
   Genes: WP_055662074.1 or WP_055665003.1

49. Trans-2-decenoyl-ACP isomerase
   Trans-Dec-2-enoyl-[acyl-carrier protein] ⇌ Cis-dec-3-enoyl-[acyl-carrier protein] (n-C10:1)  (cytosol)
   Genes: WP_055662073.1 or WP_055664992.1

50. 3-oxoacyl-[acyl-carrier-protein] synthase (n-C12:1), EC 2.3.1.41
   Cis-dec-3-enoyl-[acyl-carrier protein] (n-C10:1) + H+ + Malonyl-[acyl-carrier protein] → 3-oxo-cis-dodec-5-enoyl-[acyl-carrier protein] + Acyl carrier protein + CO2  (cytosol)
   Genes: WP_055662089.1 or WP_055662221.1 or WP_055662268.1 or WP_055663830.1

51. 3-oxoacyl-[acyl-carrier-protein] reductase (n-C12:1), EC 1.1.1.100
   3-oxo-cis-dodec-5-enoyl-[acyl-carrier protein] + H+ + NADPH → (R)-3-hydroxy-cis-dodec-5-enoyl-[acyl-carrier protein] + NADP+  (cytosol)
   Genes: WP_055662699.1 or WP_055662707.1 or WP_055662934.1 or WP_055663563.1

52. 3-hydroxyacyl-[acyl-carrier-protein] dehydratase (n-C12:1), EC 4.2.1.61
   (R)-3-hydroxy-cis-dodec-5-enoyl-[acyl-carrier protein] → H2O + Trans-3-cis-5-dodecenoyl-[acyl-carrier protein]  (cytosol)
   Genes: WP_055662073.1 or WP_055664992.1

53. Enoyl-[acyl-carrier-protein] reductase (NADH) (n-C12:1), EC 1.3.1.9
   H+ + NADH + Trans-3-cis-5-dodecenoyl-[acyl-carrier protein] → Cis-dodec-5-enoyl-[acyl-carrier protein] (n-C12:1) + NAD+  (cytosol)
   Genes: WP_055662074.1 or WP_055665003.1

54. 3-oxoacyl-[acyl-carrier-protein] synthase (n-C14:1), EC 2.3.1.41
   Cis-dodec-5-enoyl-[acyl-carrier protein] (n-C12:1) + H+ + Malonyl-[acyl-carrier protein] → 3-oxo-cis-myristol-7-eoyl-[acyl-carrier protein] + Acyl carrier protein + CO2  (cytosol)
   Genes: WP_055662089.1 or WP_055662221.1 or WP_055662268.1 or WP_055663830.1

55. 3-oxoacyl-[acyl-carrier-protein] reductase (n-C14:1), EC 1.1.1.100
   3-oxo-cis-myristol-7-eoyl-[acyl-carrier protein] + H+ + NADPH → (R)-3-hydroxy-cis-myristol-7-eoyl-[acyl-carrier protein] + NADP+  (cytosol)
   Genes: WP_055662699.1 or WP_055662707.1 or WP_055662934.1 or WP_055663563.1

56. 3-hydroxyacyl-[acyl-carrier-protein] dehydratase (n-C14:1), EC 4.2.1.61
   (R)-3-hydroxy-cis-myristol-7-eoyl-[acyl-carrier protein] → H2O + Trans-3-cis-7-myristoleoyl-[acyl-carrier protein]  (cytosol)
   Genes: WP_055662073.1 or WP_055664992.1

57. Enoyl-[acyl-carrier-protein] reductase (NADH) (n-C14:1), EC 1.3.1.9
   H+ + NADH + Trans-3-cis-7-myristoleoyl-[acyl-carrier protein] → NAD+ + Cis-tetradec-7-enoyl-[acyl-carrier protein] (n-C14:1)  (cytosol)
   Genes: WP_055662074.1 or WP_055665003.1

58. Enoyl-[acyl-carrier-protein] reductase (NADPH) (n-C14:1), EC 1.3.1.10
   H+ + NADPH + Trans-3-cis-7-myristoleoyl-[acyl-carrier protein] → NADP+ + Cis-tetradec-7-enoyl-[acyl-carrier protein] (n-C14:1)  (cytosol)
   Genes: WP_055662074.1 or WP_055665003.1

59. Enoyl-[acyl-carrier-protein] reductase (NADPH) (n-C12:1), EC 1.3.1.10
   H+ + NADPH + Trans-3-cis-5-dodecenoyl-[acyl-carrier protein] → Cis-dodec-5-enoyl-[acyl-carrier protein] (n-C12:1) + NADP+  (cytosol)
   Genes: WP_055662074.1 or WP_055665003.1

60. Enoyl-[acyl-carrier-protein] reductase (NADPH) (n-C8:0), EC 2.3.1.86
   H+ + NADPH + Trans-Oct-2-enoyl-[acyl-carrier protein] → NADP+ + Octanoyl-ACP (n-C8:0ACP)  (cytosol)
   Genes: WP_055662074.1 or WP_055665003.1

61. Enoyl-[acyl-carrier-protein] reductase (NADPH) (n-C6:0), EC 2.3.1.86
   H+ + NADPH + Trans-Hex-2-enoyl-[acyl-carrier protein] → Hexanoyl-ACP (n-C6:0ACP) + NADP+  (cytosol)
   Genes: WP_055662074.1 or WP_055665003.1

62. Enoyl-[acyl-carrier-protein] reductase (NADPH) (n-C4:0), EC 2.3.1.86
   But-2-enoyl-[acyl-carrier protein] + H+ + NADPH → Butyryl-ACP (n-C4:0ACP) + NADP+  (cytosol)
   Genes: WP_055662074.1 or WP_055665003.1

63. D-alanine-D-alanine ligase (reversible), EC 6.3.2.4
   2 D-Alanine + ATP ⇌ ADP + D-Alanyl-D-alanine + H+ + Phosphate  (cytosol)
   Genes: WP_083480517.1

64. UDP-N-acetylmuramoyl-L-alanyl-D-glutamyl-meso-2,6-diaminopimeloyl-D-alanyl-D-alanine synthetase, EC 6.3.2.10
   D-Alanyl-D-alanine + ATP + UDP-N-acetylmuramoyl-L-alanyl-D-gamma-glutamyl-meso-2,6-diaminopimelate → ADP + H+ + Phosphate + UDP-N-acetylmuramoyl-L-alanyl-D-glutamyl-meso-2,6-diaminopimeloyl-D-alanyl-D-alanine  (cytosol)
   Genes: WP_055662179.1

65. Phospho-N-acetylmuramoyl-pentapeptide-transferase (meso-2,6-diaminopimelate), EC 2.7.8.13
   Undecaprenyl phosphate + UDP-N-acetylmuramoyl-L-alanyl-D-glutamyl-meso-2,6-diaminopimeloyl-D-alanyl-D-alanine → Undecaprenyl-diphospho-N-acetylmuramoyl-L-alanyl-D-glutamyl-meso-2,6-diaminopimeloyl-D-alanyl-D-alanine + UMP  (cytosol)
   Genes: WP_055662178.1

66. UDP-N-acetylglucosamine-N-acetylmuramyl-(pentapeptide)pyrophosphoryl-undecaprenol N-acetylglucosamine transferase, EC 2.4.1.227
   UDP-N-acetyl-D-glucosamine + Undecaprenyl-diphospho-N-acetylmuramoyl-L-alanyl-D-glutamyl-meso-2,6-diaminopimeloyl-D-alanyl-D-alanine → H+ + Undecaprenyl-diphospho-N-acetylmuramoyl-(N-acetylglucosamine)-L-ala-D-glu-meso-2,6-diaminopimeloyl-D-ala-D-ala + UDP  (cytosol)
   Genes: WP_055663777.1

67. Fatty-acid-CoA ligase (decanoate transport via vectoral Co-A coupling)
   ATP [cytosol] + CoA [cytosol] + Decanoate (n-C10:0) [periplasm] + H+ [periplasm] → AMP [cytosol] + Decanoyl-CoA (n-C10:0CoA) [cytosol] + H+ [cytosol] + Diphosphate [cytosol]
   Genes: WP_055662537.1 or WP_055664434.1

68. Fatty-acid-CoA ligase (dodecanoate transport via vectoral Co-A coupling)
   ATP [cytosol] + CoA [cytosol] + Dodecanoate (n-C12:0) [periplasm] + H+ [periplasm] → AMP [cytosol] + Dodecanoyl-CoA (n-C12:0CoA) [cytosol] + H+ [cytosol] + Diphosphate [cytosol]
   Genes: WP_055662537.1 or WP_055664434.1

69. Fatty-acid-CoA ligase (tetradecanoate transport via vectoral Co-A coupling)
   ATP [cytosol] + CoA [cytosol] + H+ [periplasm] + Tetradecanoate (n-C14:0) [periplasm] → AMP [cytosol] + H+ [cytosol] + Diphosphate [cytosol] + Tetradecanoyl-CoA (n-C14:0CoA) [cytosol]
   Genes: WP_055662537.1 or WP_055664434.1

70. Fatty-acid-CoA ligase (tetradecenoate transport via vectoral Co-A coupling)
   ATP [cytosol] + CoA [cytosol] + H+ [periplasm] + Tetradecenoate (n-C14:1) [periplasm] → AMP [cytosol] + H+ [cytosol] + Diphosphate [cytosol] + Tetradecenoyl-CoA (n-C14:1CoA) [cytosol]
   Genes: WP_055664434.1

71. Fatty-acid-CoA ligase (hexadecanoate transport via vectoral Co-A coupling)
   ATP [cytosol] + CoA [cytosol] + H+ [periplasm] + Hexadecanoate (n-C16:0) [periplasm] → AMP [cytosol] + H+ [cytosol] + Palmitoyl-CoA (n-C16:0CoA) [cytosol] + Diphosphate [cytosol]
   Genes: WP_055662537.1 or WP_055664434.1

72. Fatty-acid-CoA ligase (hexadecenoate transport via vectoral Co-A coupling)
   ATP [cytosol] + CoA [cytosol] + H+ [periplasm] + Hexadecenoate (n-C16:1) [periplasm] → AMP [cytosol] + H+ [cytosol] + Hexadecenoyl-CoA (n-C16:1CoA) [cytosol] + Diphosphate [cytosol]
   Genes: WP_055664434.1

73. Fatty-acid-CoA ligase (octadecanoate transport via vectoral Co-A coupling)
   ATP [cytosol] + CoA [cytosol] + H+ [periplasm] + Octadecanoate (n-C18:0) [periplasm] → AMP [cytosol] + H+ [cytosol] + Diphosphate [cytosol] + Stearoyl-CoA (n-C18:0CoA) [cytosol]
   Genes: WP_055664434.1

74. Fatty-acid-CoA ligase (octadecenoate transport via vectoral Co-A coupling)
   ATP [cytosol] + CoA [cytosol] + H+ [periplasm] + Octadecenoate (n-C18:1) [periplasm] → AMP [cytosol] + H+ [cytosol] + Octadecenoyl-CoA (n-C18:1CoA) [cytosol] + Diphosphate [cytosol]
   Genes: WP_055664434.1

75. Fatty-acid-CoA ligase (hexanoate transport via vectoral Co-A coupling)
   ATP [cytosol] + CoA [cytosol] + H+ [periplasm] + Hexanoate (n-C6:0) [periplasm] → AMP [cytosol] + H+ [cytosol] + Hexanoyl-CoA (n-C6:0CoA) [cytosol] + Diphosphate [cytosol]
   Genes: WP_055662537.1 or WP_055664434.1

76. Fatty-acid-CoA ligase (octanoate transport via vectoral Co-A coupling)
   ATP [cytosol] + CoA [cytosol] + H+ [periplasm] + Octanoate (n-C8:0) [periplasm] → AMP [cytosol] + H+ [cytosol] + Octanoyl-CoA (n-C8:0CoA) [cytosol] + Diphosphate [cytosol]
   Genes: WP_055662537.1 or WP_055664434.1

77. Glucosamine-1-phosphate N-acetyltransferase, EC 2.3.1.157
   Acetyl-CoA + D-Glucosamine 1-phosphate → N-Acetyl-D-glucosamine 1-phosphate + CoA + H+  (cytosol)
   Genes: WP_055662612.1 or WP_055663087.1

78. UDP-N-acetylglucosamine diphosphorylase, EC 2.7.7.23
   N-Acetyl-D-glucosamine 1-phosphate + H+ + UTP → Diphosphate + UDP-N-acetyl-D-glucosamine  (cytosol)
   Genes: WP_055662612.1 or WP_055663087.1

79. UDP-N-acetylglucosamine 1-carboxyvinyltransferase, EC 2.5.1.7
   Phosphoenolpyruvate + UDP-N-acetyl-D-glucosamine → Phosphate + UDP-N-acetyl-3-O-(1-carboxyvinyl)-D-glucosamine  (cytosol)
   Genes: WP_055663909.1

80. UDP-N-acetylenolpyruvoylglucosamine reductase, EC 1.3.1.98
   H+ + NADPH + UDP-N-acetyl-3-O-(1-carboxyvinyl)-D-glucosamine → NADP+ + UDP-N-acetylmuramate  (cytosol)
   Genes: WP_055663779.1

81. UDP-N-acetylmuramoyl-L-alanine synthetase, EC 6.3.2.8
   L-Alanine + ATP + UDP-N-acetylmuramate → ADP + H+ + Phosphate + UDP-N-acetylmuramoyl-L-alanine  (cytosol)
   Genes: WP_055663778.1

82. UDP-N-acetylmuramoyl-L-alanyl-D-glutamate synthetase, EC 6.3.2.9
   ATP + D-Glutamate + UDP-N-acetylmuramoyl-L-alanine → ADP + H+ + Phosphate + UDP-N-acetylmuramoyl-L-alanyl-D-glutamate  (cytosol)
   Genes: WP_055662176.1

83. UDP-N-acetylmuramoyl-L-alanyl-D-glutamyl-meso-2,6-diaminopimelate synthetase, EC 6.3.2.13
   Meso-2,6-Diaminoheptanedioate + ATP + UDP-N-acetylmuramoyl-L-alanyl-D-glutamate → ADP + H+ + Phosphate + UDP-N-acetylmuramoyl-L-alanyl-D-gamma-glutamyl-meso-2,6-diaminopimelate  (cytosol)
   Genes: WP_055662180.1

84. Alpha-D-glucose cytidylyltransferase, EC 2.7.7.33
   CTP + D-Glucose 1-phosphate + H+ ⇌ Diphosphate + CDP-glucose  (cytosol)

85. CDP glucose 4 6 dehydratase, EC 4.2.1.45
   CDP-glucose → H2O + CDP-4-dehydro-6-deoxy-D-glucose  (cytosol)

86. CDP 4 dehydro 6 deoxyglucose reductase
   H+ + NADH + CDP-4-dehydro-6-deoxy-D-glucose → H2O + NAD+ + CDP-4-dehydro-3-6-dideoxy-D-glucose  (cytosol)

87. CDP abequose synthase
   H+ + NADH + CDP-4-dehydro-3-6-dideoxy-D-glucose → NAD+ + CDP-abequose  (cytosol)

88. Glucose-1-phosphate thymidylyltransferase, EC 2.7.7.24
   DTTP + D-Glucose 1-phosphate + H+ → DTDPglucose + Diphosphate  (cytosol)
   Genes: WP_055662752.1

89. DTDPglucose 4,6-dehydratase, EC 4.2.1.46
   DTDPglucose → DTDP-4-dehydro-6-deoxy-D-glucose + H2O  (cytosol)
   Genes: WP_055661968.1 or WP_055662852.1 or WP_055663221.1 or WP_055664610.1

90. DTDP-4-dehydrorhamnose 3,5-epimerase, EC 5.1.3.13
   DTDP-4-dehydro-6-deoxy-D-glucose → DTDP-4-dehydro-6-deoxy-L-mannose  (cytosol)
   Genes: WP_055664609.1

91. DTDP-4-dehydrorhamnose reductase, EC 1.1.1.133
   DTDP-4-dehydro-6-deoxy-L-mannose + H+ + NADPH → DTDP-L-rhamnose + NADP+  (cytosol)
   Genes: WP_055664611.1

92. UTP-glucose-1-phosphate uridylyltransferase (irreversible), EC 2.7.7.9
   D-Glucose 1-phosphate + H+ + UTP → Diphosphate + UDPglucose  (cytosol)
   Genes: WP_055664007.1

93. UDPglucose 6-dehydrogenase, EC 1.1.1.22
   H2O + 2 NAD+ + UDPglucose → 3 H+ + 2 NADH + UDP-D-glucuronate  (cytosol)
   Genes: WP_055663223.1

94. Glutamine-fructose-6-phosphate transaminase, EC 2.6.1.16
   D-Fructose 6-phosphate + L-Glutamine → D-Glucosamine 6-phosphate + L-Glutamate  (cytosol)
   Genes: WP_055662613.1

95. Phosphoglucosamine mutase, EC 5.4.2.10
   D-Glucosamine 1-phosphate ⇌ D-Glucosamine 6-phosphate  (cytosol)
   Genes: WP_055665040.1

96. Glutamate racemase, EC 5.1.1.3
   D-Glutamate ⇌ L-Glutamate  (cytosol)
   Genes: WP_055663565.1

97. Myo-inositol 1-phosphatase, EC 3.1.3.25
   H2O + 1D-myo-Inositol 1-phosphate → Myo-Inositol + Phosphate  (cytosol)
   Genes: WP_055661776.1 or WP_055663233.1 or WP_055664222.1

98. O-antigen Acetyl-Transferase
   Acetyl-CoA + Undecaprenyl diphosphate galactose-rhamnose-mannose-abequose → CoA + Undecaprenyl diphosphate galactose-rhamnose-mannose-abequose-acetyl  (cytosol)

99. Phospholipase A (phosphatidylglycerol)
   H2O + 0.02 Phosphatidylglycerol (Ecoli) → H+ + 0.36 Hexadecanoate (n-C16:0) + 0.07 Hexadecenoate (n-C16:1) + 0.5 Octadecenoate (n-C18:1) + 0.02 Tetradecanoate (n-C14:0) + 0.05 Tetradecenoate (n-C14:1) + 0.02 Acyl-glycerophosphoglycerol (E.coli)  (cytosol)

100. Lysophospholipase L (acyl-glycerophosphoglycerol)
   H2O + 0.02 Acyl-glycerophosphoglycerol (E.coli) → Glycerophosphoglycerol + H+ + 0.36 Hexadecanoate (n-C16:0) + 0.07 Hexadecenoate (n-C16:1) + 0.5 Octadecenoate (n-C18:1) + 0.02 Tetradecanoate (n-C14:0) + 0.05 Tetradecenoate (n-C14:1)  (cytosol)
   Genes: WP_055665065.1

101. Undecaprenyl-diphosphatase
   H2O + Undecaprenyl diphosphate → H+ + Phosphate + Undecaprenyl phosphate  (cytosol)
   Genes: WP_055663154.1

102. Undecaprenyl-diphosphatase (periplasm)
   H2O + Undecaprenyl diphosphate → H+ + Phosphate + Undecaprenyl phosphate  (extracellular space)
   Genes: WP_055663154.1

103. GDP-mannose phyrophosphatase, EC 3.6.1.21
   GDP-D-mannose + H2O → GMP + 2 H+ + D-Mannose 1-phosphate  (cytosol)

104. Mannose-1-phosphate guanylyltransferase (GDP), EC 2.7.7.22
   GDP + H+ + D-Mannose 1-phosphate → GDP-D-mannose + Phosphate  (cytosol)
   Genes: WP_055662241.1 or WP_055663087.1

Subsystem: Cell Envelope Biosynthesis